Psteckii (Penicillium-GEMs): Reactions with no subsystem (part 1 of 6)
Organism: Penicillium steckii
1023 reactions and 771 genes.

1. S-methyl-5-thio-D-ribulose-1-phosphate hydro-lyase (r0608)
   S-methyl-5-thio-alpha-D-ribose 1-phosphate -> H2O + 5-(methylthio)-2,3-dioxopentyl 1-phosphate  (CCO-CYTOSOL)
   Genes: PENSP6T00000008687

2. no name ENZRXN-21713 (R82-RXN)
   5-(methylthio)-2,3-dioxopentyl 1-phosphate -> H+ + 2-HYDROXY-3-KETO-5-METHYLTHIO-1-PHOSPHOP_CCO-CYTOSOL no name  (CCO-CYTOSOL)

3. no name ENZRXN-21714 (R83-RXN)
   2-HYDROXY-3-KETO-5-METHYLTHIO-1-PHOSPHOP_CCO-CYTOSOL no name + H2O -> 1,2-dihydroxy-5-(methylthio)pent-1-en-3-one + phosphate  (CCO-CYTOSOL)

4. no name ENZRXN-21881 (RXN-14687)
   NADP+ + (S)-3-chloro-1-phenyl-1-propanol <-> NADPH + 3-chloro-1-phenyl-1-propanone + H+  (CCO-CYTOSOL)
   Genes: PENSP13T00000004262 or PENSP13T00000007950

5. no name ENZRXN-25258 (RXN-18221)
   2-propenyl-thiohydroximate-O-sulfate -> 2-(thiiran-2-yl)acetonitrile + sulfate + H+  (CCO-CYTOSOL)
   Genes: PENSP13T00000002380

6. no name ENZRXN0-7869 (RXN-15761)
   dodecyl sulfate + H2O <-> 1-dodecanol + sulfate + H+  (CCO-CYTOSOL)
   Genes: PENSP13T00000006134

7. no name ENZRXN-25266 (RXN-18223)
   2-[4-(methylthio)butyl]-thiohydroximate-O-sulfate <-> S0 + 5-(methylsulfanyl)pentanenitrile + sulfate  (CCO-CYTOSOL)
   Genes: PENSP13T00000002380

8. biotin synthase (r0491)
   dethiobiotin + 2 S-adenosyl-L-methionine + S0 -> biotin + 2 2'-deoxyadenosine + 2 L-methionine  (CCO-CYTOSOL)
   Genes: PENSP13T00000006128 or PENSP13T00000007375 or PENSP13T00000009881

9. no name ENZRXN-19550 (BIOTINLIG-RXN)
   ATP + a [biotin-carboxyl-carrier protein monomer] + biotin -> AMP + H+ + a biotinylated [BCCP monomer] + diphosphate  (CCO-CYTOSOL)
   Genes: PENSP13T00000002174

10. biotin synthase (r0486)
   biotin <-> S0 + dethiobiotin  (CCO-CYTOSOL)
   Genes: PENSP13T00000004167

11. no name ENZRXN-21353 (RXN-14099)
   2'-deoxyadenosine + UTP <-> UDP + dAMP + H+  (CCO-CYTOSOL)

12. no name ENZRXN0-7737 (RXN-14161_1)
   H2O + dAMP -> phosphate + 2'-deoxyadenosine  (CCO-CYTOSOL)
   Genes: PENSP13T00000001246 or PENSP13T00000008110

13. no name ENZRXN0-442 (RXN0-384)
   dATP + H2O <-> H+ + diphosphate + dAMP  (CCO-CYTOSOL)
   Genes: PENSP13T00000010450

14. no name _2.1.1.3-RXN (2.1.1.3-RXN)
   dimethylsulfonioacetate + L-homocysteine <-> L-methionine + H+ + S-methylthioglycolate  (CCO-CYTOSOL)
   Genes: PENSP13T00000007830 or PENSP13T00000009099

15. no name ENZRXN0-6403 (1.8.4.14-RXN)
   H2O + an oxidized thioredoxin + L-methionine <-> L-methionine-(R)-S-oxide + a reduced thioredoxin  (CCO-CYTOSOL)
   Genes: PENSP13T00000001190

16. 2apos-deoxyuridine 5apos-diphosphate:oxidized-thioredoxin 2apos-oxidoreductase (r0394)
   a reduced thioredoxin + UDP -> dUDP + H2O + an oxidized thioredoxin  (CCO-CYTOSOL)
   Genes: PENSP13T00000007900

17. no name ENZRXN66-1640 (RIBONUCLEOSIDE-DIP-REDUCTI-RXN)
   a 2'-deoxyribonucleoside 5'-diphosphate + H2O + an oxidized thioredoxin <-> a ribonucleoside diphosphate + a reduced thioredoxin  (CCO-CYTOSOL)
   Genes: PENSP13T00000009504

18. ribonucleoside-triphosphate reductase (r0435)
   UTP + a reduced thioredoxin -> an oxidized thioredoxin + dUTP + H2O  (CCO-CYTOSOL)
   Genes: PENSP13T00000009504

19. NADPH:oxidized-thioredoxin oxidoreductase (r0419)
   an oxidized thioredoxin + NADPH -> a reduced thioredoxin + NADP+  (CCO-CYTOSOL)
   Genes: PENSP13T00000002982

20. 2apos-deoxyadenosine 5apos-diphosphate:oxidized-thioredoxin 2apos-oxidoreductase (r0391)
   ADP + a reduced thioredoxin -> an oxidized thioredoxin + dADP + H2O  (CCO-CYTOSOL)
   Genes: PENSP13T00000007900

21. guanylate kinase (r0403)
   GDP + dADP <-> dATP + GMP  (CCO-CYTOSOL)
   Genes: PENSP13T00000004139

22. ATP diphosphate-lyase (cyclizing; 3apos,5apos-cyclic-AMP-forming) (r0338)
   dATP -> diphosphate + 3apos,5apos-cyclic dAMP  (CCO-CYTOSOL)
   Genes: PENSP13T00000006460

23. 35-cyclic nucleotide phosphodiesterase (r0354)
   3apos,5apos-cyclic dAMP + H2O -> dAMP  (CCO-CYTOSOL)
   Genes: PENSP13T00000010179

24. no name ENZRXN0-963 (1.8.4.12-RXN)
   an oxidized thioredoxin + a [protein]-L-methionine + H2O <-> a reduced thioredoxin + a protein-L-methionine-(R)-S-oxide  (CCO-CYTOSOL)
   Genes: PENSP13T00000007353

25. 2apos-deoxyguanosine 5apos-diphosphate:oxidized-thioredoxin 2apos-oxidoreductase (r0392)
   GDP + a reduced thioredoxin -> dGDP + an oxidized thioredoxin + H2O  (CCO-CYTOSOL)
   Genes: PENSP13T00000007900

26. no name ENZRXN0-962 (RXN-8668)
   an oxidized thioredoxin + a [protein]-L-methionine + H2O <-> a protein-L-methionine-(S)-S-oxide + a reduced thioredoxin  (CCO-CYTOSOL)
   Genes: PENSP13T00000005879

27. adenosine 3apos,5apos-bisphosphate,sulfite:oxidized-thioredoxin oxidoreductase (3apos-phosphoadenosine-5apos-phosphosulfate -forming) (r1148)
   3'-phosphoadenylyl-sulfate + a reduced thioredoxin -> adenosine 3',5'-bisphosphate + an oxidized thioredoxin + sulfite  (CCO-CYTOSOL)
   Genes: PENSP13T00000008283

28. no name RXN-701 (RXN-701)
   3'-phosphoadenylyl-sulfate + NADPH <-> NADP+ + sulfite + adenosine 3',5'-bisphosphate + H+  (CCO-CYTOSOL)

29. no name ENZRXN0-6576 (325-BISPHOSPHATE-NUCLEOTIDASE-RXN)
   H2O + adenosine 3',5'-bisphosphate -> phosphate + AMP  (CCO-CYTOSOL)
   Genes: PENSP13T00000010031

30. no name RXN-10811 (RXN-10811)
   H2O + CoA <-> adenosine 3',5'-bisphosphate + 2 H+ + 4'-phosphopantetheine  (CCO-CYTOSOL)

31. ribonucleoside-triphosphate reductase (r0434)
   CTP + a reduced thioredoxin -> an oxidized thioredoxin + H2O + dCTP  (CCO-CYTOSOL)
   Genes: PENSP13T00000009504

32. ribonucleoside-triphosphate reductase (r0433)
   GTP + a reduced thioredoxin -> an oxidized thioredoxin + H2O + dGTP  (CCO-CYTOSOL)
   Genes: PENSP13T00000009504

33. 2apos-deoxycytidine diphosphate:oxidized-thioredoxin 2apos-oxidoreductase (r0393)
   a reduced thioredoxin + CDP -> dCDP + H2O + an oxidized thioredoxin  (CCO-CYTOSOL)
   Genes: PENSP13T00000007900

34. ribonucleoside-triphosphate reductase (r0432)
   ATP + a reduced thioredoxin -> an oxidized thioredoxin + H2O + dATP  (CCO-CYTOSOL)
   Genes: PENSP13T00000009504

35. no name ENZRXN-25018 (RXN-17969)
   oxygen + H+ + tigecycline + NADPH -> NADP+ + H2O + 11-hydroxytigecycline  (CCO-CYTOSOL)
   Genes: PENSP13T00000001543

36. no name ENZRXN0-7726 (RXN-14025_2)
   UMP + H2O -> uridine + phosphate  (CCO-PERI-BAC)
   Genes: PENSP13T00000001246 or PENSP13T00000008110

37. no name ENZRXN-11216 (RXN0-1001_1)
   H2O + phytate -> phosphate + D-myo-inositol (1,2,4,5,6)-pentakisphosphate  (CCO-CYTOSOL)
   Genes: PENSP13T00000003757

38. no name ENZRXN-12183 (AMP-DEPHOSPHORYLATION-RXN_2)
   H2O + AMP -> phosphate + adenosine  (CCO-CYTOSOL)
   Genes: PENSP13T00000001246 or PENSP13T00000008110

39. 3-oxoacyl-[acyl-carrier-protein] reductase (r0867)
   NADP+ + 3-hydroxynonanoyl-[acp] <-> NADPH + 3-oxononanoyl-[acp]  (CCO-CYTOSOL)
   Genes: PENSP13T00000002868

40. ATP:NAD+ 2apos-phosphotransferase (r0458)
   NAD+ + ATP -> NADP+ + ADP  (CCO-CYTOSOL)
   Genes: PENSP13T00000002451

41. no name ENZRXN-19342 (RXN-11839)
   a uridine55 in tRNA -> a pseudouridine55 in tRNA  (CCO-CYTOSOL)
   Genes: PENSP13T00000002300 or PENSP13T00000008368

42. chitin amidohydrolase (r0327)
   H2O + chitin -> acetate + chitosan  (CCO-CYTOSOL)
   Genes: PENSP13T00000001279

43. no name ENZRXN-24729 (RXN-17577)
   ethyl acetate + H2O <-> H+ + acetate + ethanol  (CCO-CYTOSOL)
   Genes: PENSP13T00000007698

44. acetate:CoA ligase (AMP-forming) (r0025)
   ATP + CoA + acetate -> diphosphate + acetyl-CoA + AMP  (CCO-CYTOSOL)
   Genes: PENSP13T00000009694 or PENSP13T00000010253

45. no name ENZRXN0-6583 (RXN0-5418)
   a cytidine34 in [elongator tRNAmet] + ATP + H2O + acetyl-CoA <-> H+ + CoA + phosphate + an N4-acetylcytidine34 in [elongator tRNAmet] + ADP  (CCO-CYTOSOL)
   Genes: PENSP13T00000004248

46. no name ENZRXN66-5767 (HISTONE-ACETYLTRANSFERASE-RXN)
   a [histone]-L-lysine + acetyl-CoA <-> a [histone]-N6-acetyl-L-lysine + CoA + H+  (CCO-CYTOSOL)
   Genes: PENSP13T00000000929 or PENSP13T00000004421

47. no name _3.5.1.98-RXN (3.5.1.98-RXN)
   a [histone]-N6-acetyl-L-lysine + H2O <-> a [histone]-L-lysine + acetate  (CCO-CYTOSOL)
   Genes: PENSP13T00000002629 or PENSP13T00000007148

48. no name CITLY-ENZRXN (CITLY-RXN)
   citrate <-> acetate + oxaloacetate  (CCO-CYTOSOL)

49. no name ENZRXN0-7781 (RXN0-7075)
   acetyl-CoA + oxalate <-> oxalyl-CoA + acetate  (CCO-CYTOSOL)
   Genes: PENSP13T00000007791

50. no name _3.1.1.69-RXN (3.1.1.69-RXN)
   H2O + a 6-(N-acetyl-D-glucosaminyl)-1-phosphatidyl-1D-myo-inositol <-> acetate + 6-(alpha-D-glucosaminyl)-1-phosphatidyl-1D-myo-inositol  (CCO-CYTOSOL)
   Genes: PENSP13T00000003488

51. no name ACETYLSPERMIDINE-DEACETYLASE-RXN (ACETYLSPERMIDINE-DEACETYLASE-RXN)
   H2O + N8-acetylspermidine <-> spermidine + acetate  (CCO-CYTOSOL)
   Genes: PENSP13T00000007784

52. malate dehydrogenation (MALATE-DEH-RXN_1)
   NAD+ + (S)-malate <-> oxaloacetate + NADH + H+  (CCO-CYTOSOL)
   Genes: PENSP13T00000004364 or PENSP13T00000006480

53. no name RXN-9771 (RXN-9771)
   H+ + H2O + 2-iminosuccinate <-> ammonium + oxaloacetate  (CCO-CYTOSOL)

54. no name MALTACETYLTRAN-ENZRXN (MALTACETYLTRAN-RXN)
   maltose + acetyl-CoA -> CoA + 6-O-acetyl-alpha-D-glucopyranosyl-(1rarr4)-D-glucose  (CCO-CYTOSOL)
   Genes: PENSP13T00000003322 or PENSP13T00000005272 or PENSP13T00000009061

55. acetyl-CoA:D-glucosamine-6-phosphate N-acetyltransferase (r0331)
   acetyl-CoA + alpha-D-glucosamine 6-phosphate <-> CoA + N-acetyl-D-mannosamine 6-phosphate  (CCO-CYTOSOL)
   Genes: PENSP13T00000006840

56. N-acetyl-D-glucosamine-6-phosphate amidohydrolase (r0322)
   N-acetyl-D-mannosamine 6-phosphate + H2O -> alpha-D-glucosamine 6-phosphate + acetate  (CCO-CYTOSOL)
   Genes: PENSP13T00000004137

57. N-acetyl-D-glucosamine 1-phosphate 1,6-phosphomutase (r0329)
   N-acetyl-alpha-D-glucosamine 1-phosphate <-> N-acetyl-D-mannosamine 6-phosphate  (CCO-CYTOSOL)
   Genes: PENSP13T00000004083

58. acetyl-CoA hydrolase (r0055)
   H2O + acetyl-CoA -> acetate + CoA  (CCO-CYTOSOL)
   Genes: PENSP13T00000002712

59. acetyl-CoA:carbon-dioxide ligase (ADP-forming) (r0833)
   acetyl-CoA + a carboxylated-biotinylated [BCCP dimer] <-> holo-[carboxylase] + malonyl-CoA  (CCO-CYTOSOL)
   Genes: PENSP13T00000005584

60. malonyl CoA-acyl carrier protein transacylase (r1065)
   a holo-[acyl-carrier protein] + malonyl-CoA <-> CoA + a malonyl-[acp]  (CCO-CYTOSOL)
   Genes: PENSP13T00000010205

61. 3-oxoacyl-[acyl-carrier-protein] synthase (r0858)
   a malonyl-[acp] + a palmitoyl-[acp] -> a 3-oxo-stearoyl-[acp] + a holo-[acyl-carrier protein] + CO2  (CCO-CYTOSOL)
   Genes: PENSP13T00000002868

62. [ACP]acetyltransferase (r1034)
   nonanoyl-CoA + a holo-[acyl-carrier protein] <-> CoA + nonanoyl-[acp]  (CCO-CYTOSOL)
   Genes: PENSP13T00000010205

63. acyl-ACP-hydrolase (r1031)
   nonanoyl-[acp] + H2O -> pelargonate + a holo-[acyl-carrier protein]  (CCO-CYTOSOL)
   Genes: PENSP13T00000010205

64. [ACP]acetyltransferase (r1055)
   a holo-[acyl-carrier protein] + heptadecanoyl-CoA <-> CoA + a heptodecanoyl-[acp]  (CCO-CYTOSOL)
   Genes: PENSP13T00000010205

65. acyl-ACP-hydrolase (r1053)
   a heptodecanoyl-[acp] + H2O -> a holo-[acyl-carrier protein] + heptadecanoate  (CCO-CYTOSOL)
   Genes: PENSP13T00000010205

66. [ACP]acetyltransferase (r1060)
   hexanoyl-CoA + a holo-[acyl-carrier protein] <-> CoA + a hexanoyl-[acyl-carrier-protein]  (CCO-CYTOSOL)
   Genes: PENSP13T00000010205

67. enoyl-ACP reductase (r0832)
   a hexanoyl-[acyl-carrier-protein] + NADP+ <-> a trans hex-2-enoyl-[acp] + NADPH  (CCO-CYTOSOL)
   Genes: PENSP13T00000010205

68. 3-hydroxypalmitoyl-[acyl-carrier-protein] dehydratase (r0831)
   a (3R)-3-hydroxyhexanoyl-[acp] <-> a trans hex-2-enoyl-[acp] + H2O  (CCO-CYTOSOL)
   Genes: PENSP13T00000010205

69. acyl-ACP-hydrolase (r1058)
   H2O + a hexanoyl-[acyl-carrier-protein] -> hexanoate + a holo-[acyl-carrier protein]  (CCO-CYTOSOL)
   Genes: PENSP13T00000010205

70. [ACP]acetyltransferase (r1081)
   myristoyl-CoA + a holo-[acyl-carrier protein] <-> a myristoyl-[acp] + CoA  (CCO-CYTOSOL)
   Genes: PENSP13T00000010205

71. no name ENZRXN0-7989 (RXN-17017)
   sn-glycerol 3-phosphate + a myristoyl-[acp] -> a holo-[acyl-carrier protein] + 1-myristoylglycerol 3-phosphate  (CCO-CYTOSOL)
   Genes: PENSP13T00000010099

72. acetyl coenzyme A-acyl-carrier-protein transacylase (r0886)
   a holo-[acyl-carrier protein] + propanoyl-CoA -> CoA + a propanoyl-[acp]  (CCO-CYTOSOL)
   Genes: PENSP13T00000010205

73. 3-oxoacyl-[acyl-carrier-protein] synthase (r0887)
   a malonyl-[acp] + a propanoyl-[acp] -> CO2 + 3-oxopentanoyl-[acp] + a holo-[acyl-carrier protein]  (CCO-CYTOSOL)
   Genes: PENSP13T00000002868

74. [ACP]acetyltransferase (r1117)
   a holo-[acyl-carrier protein] + an acyl-CoA <-> CoA + an acyl-[acyl-carrier protein]  (CCO-CYTOSOL)
   Genes: PENSP13T00000010205

75. glycerol-3-phosphate acyltransferase (r0291)
   an acyl-[acyl-carrier protein] + glycerone phosphate -> 1-acylglycerone 3-phosphate + a holo-[acyl-carrier protein]  (CCO-CYTOSOL)
   Genes: PENSP13T00000006348 or PENSP13T00000009737

76. [ACP]acetyltransferase (r1094)
   stearoyl-CoA + a holo-[acyl-carrier protein] <-> CoA + a stearoyl-[acp]  (CCO-CYTOSOL)
   Genes: PENSP13T00000010205

77. stearoyl-CoA 9-desaturase (r0823)
   a stearoyl-[acp] + oxygen + NADH -> NAD+ + 2 H2O + octadecenoyl-[acp]  (CCO-CYTOSOL)
   Genes: PENSP13T00000002146 or PENSP13T00000003957

78. [ACP]acetyltransferase (r1114)
   a holo-[acyl-carrier protein] + an octadecenoyl-CoA (n-C18:1CoA) <-> octadecenoyl-[acp] + CoA  (CCO-CYTOSOL)
   Genes: PENSP13T00000010205

79. acyl-ACP-hydrolase (r1012)
   octadecenoyl-[acp] + H2O -> a holo-[acyl-carrier protein] + cis-2-octadecenoate  (CCO-CYTOSOL)
   Genes: PENSP13T00000010205

80. [ACP]acetyltransferase (r1040)
   a holo-[acyl-carrier protein] + 3-trans-undecenoyl-CoA <-> undecanoyl-[acp] + CoA  (CCO-CYTOSOL)
   Genes: PENSP13T00000010205

81. enoyl-ACP reductase (r0873)
   NADPH + trans-undeca-2-enoyl-[acp] <-> undecanoyl-[acp] + NADP+  (CCO-CYTOSOL)
   Genes: PENSP13T00000010205

82. 3-oxoacyl-[acyl-carrier-protein] synthase (r0874)
   a malonyl-[acp] + undecanoyl-[acp] -> 3-oxotridecanoyl-[acp] + a holo-[acyl-carrier protein] + CO2  (CCO-CYTOSOL)
   Genes: PENSP13T00000002868

83. [ACP]acetyltransferase (r1071)
   decanoyl-CoA + a holo-[acyl-carrier protein] <-> CoA + a decanoyl-[acp]  (CCO-CYTOSOL)
   Genes: PENSP13T00000010205

84. 3-oxoacyl-[acyl-carrier-protein] synthase (r0843)
   a decanoyl-[acp] + a malonyl-[acp] -> a holo-[acyl-carrier protein] + a 3-oxo-dodecanoyl-[acp] + CO2  (CCO-CYTOSOL)
   Genes: PENSP13T00000002868

85. 3-oxoacyl-[acyl-carrier-protein] reductase (r0844)
   NADPH + a 3-oxo-dodecanoyl-[acp] <-> a (3R)-3-hydroxydodecanoyl-[acp] + NADP+  (CCO-CYTOSOL)
   Genes: PENSP13T00000002868

86. 3-hydroxypalmitoyl-[acyl-carrier-protein] dehydratase (r0845)
   a (3R)-3-hydroxydodecanoyl-[acp] <-> H2O + a (2E)-dodec-2-enoyl-[acp]  (CCO-CYTOSOL)
   Genes: PENSP13T00000010205

87. enoyl-ACP reductase (r0846)
   a dodecanoyl-[acp] + NADP+ <-> NADPH + a (2E)-dodec-2-enoyl-[acp]  (CCO-CYTOSOL)
   Genes: PENSP13T00000010205

88. [ACP]acetyltransferase (r1045)
   a holo-[acyl-carrier protein] + 6-trans-tridecenoyl-CoA <-> tridecanoyl-[acp] + CoA  (CCO-CYTOSOL)
   Genes: PENSP13T00000010205

89. enoyl-ACP reductase (r0877)
   tridecanoyl-[acp] + NADP+ <-> NADPH + trans-tridec-2-enoyl-[acp]  (CCO-CYTOSOL)
   Genes: PENSP13T00000010205

90. 3-hydroxypalmitoyl-[acyl-carrier-protein] dehydratase (r0876)
   3-hydroxytridecanoyl-[acp] <-> H2O + trans-tridec-2-enoyl-[acp]  (CCO-CYTOSOL)
   Genes: PENSP13T00000010205

91. acyl-ACP-hydrolase (r1043)
   H2O + tridecanoyl-[acp] -> tridecanoate + a holo-[acyl-carrier protein]  (CCO-CYTOSOL)
   Genes: PENSP13T00000010205

92. [ACP]acetyltransferase (r1110)
   a holo-[acyl-carrier protein] + a hexadecenoyl-CoA (n-C16:1CoA) <-> hexadecenoyl-[acp] + CoA  (CCO-CYTOSOL)
   Genes: PENSP13T00000010205

93. acyl-ACP-hydrolase (r1003)
   hexadecenoyl-[acp] + H2O -> a holo-[acyl-carrier protein] + a hexadecenoates  (CCO-CYTOSOL)
   Genes: PENSP13T00000010205

94. [ACP]acetyltransferase (r1086)
   a holo-[acyl-carrier protein] + palmitoyl-CoA <-> CoA + a palmitoyl-[acp]  (CCO-CYTOSOL)
   Genes: PENSP13T00000010205

95. no name ENZRXN0-7990 (RXN-17018)
   sn-glycerol 3-phosphate + a palmitoyl-[acp] -> 1-palmitoylglycerol 3-phosphate + a holo-[acyl-carrier protein]  (CCO-CYTOSOL)
   Genes: PENSP13T00000010099

96. [ACP]acetyltransferase (r1115)
   a holo-[acyl-carrier protein] + 9-cis, 11-trans-octadecadienoyl-CoA <-> CoA + octadecadienoyl-[acp]  (CCO-CYTOSOL)
   Genes: PENSP13T00000010205

97. stearoyl-CoA 15-desaturase (r0828)
   octadecadienoyl-[acp] + NADH + oxygen -> a gamma linolenoyl [acp] + NAD+ + 2 H2O  (CCO-CYTOSOL)
   Genes: PENSP13T00000003394

98. acyl-ACP-hydrolase (r1005)
   a gamma linolenoyl [acp] + H2O -> a holo-[acyl-carrier protein] + alpha-linolenate  (CCO-CYTOSOL)
   Genes: PENSP13T00000010205

99. [ACP]acetyltransferase (r1103)
   a holo-[acyl-carrier protein] + pentanoyl-CoA <-> CoA + pentanoyl-[acp]  (CCO-CYTOSOL)
   Genes: PENSP13T00000010205

100. enoyl-ACP reductase (r0890)
   pentanoyl-[acp] + NADP+ <-> trans-pent-2-enoyl-[acp] + NADPH  (CCO-CYTOSOL)
   Genes: PENSP13T00000010205

101. 3-hydroxypalmitoyl-[acyl-carrier-protein] dehydratase (r0889)
   3-hydroxypentanoyl-[acp] <-> H2O + trans-pent-2-enoyl-[acp]  (CCO-CYTOSOL)
   Genes: PENSP13T00000010205

102. acyl-ACP-hydrolase (r1100)
   pentanoyl-[acp] + H2O -> pentanoate + a holo-[acyl-carrier protein]  (CCO-CYTOSOL)
   Genes: PENSP13T00000010205

103. [ACP]acetyltransferase (r1076)
   lauroyl-CoA + a holo-[acyl-carrier protein] <-> CoA + a dodecanoyl-[acp]  (CCO-CYTOSOL)
   Genes: PENSP13T00000010205

104. 3-oxoacyl-[acyl-carrier-protein] synthase (r0848)
   a malonyl-[acp] + a dodecanoyl-[acp] -> a 3-oxo-myristoyl-[acp] + CO2 + a holo-[acyl-carrier protein]  (CCO-CYTOSOL)
   Genes: PENSP13T00000002868

105. 3-oxoacyl-[acyl-carrier-protein] reductase (r0849)
   a 3-oxo-myristoyl-[acp] + NADPH <-> NADP+ + a (3R)-3-hydroxymyristoyl-[acp]  (CCO-CYTOSOL)
   Genes: PENSP13T00000002868

106. 3-hydroxypalmitoyl-[acyl-carrier-protein] dehydratase (r0850)
   a (3R)-3-hydroxymyristoyl-[acp] <-> H2O + a trans tetradec-2-enoyl-[acp]  (CCO-CYTOSOL)
   Genes: PENSP13T00000010205

107. enoyl-ACP reductase (r0851)
   a myristoyl-[acp] + NADP+ <-> NADPH + a trans tetradec-2-enoyl-[acp]  (CCO-CYTOSOL)
   Genes: PENSP13T00000010205

108. [ACP]acetyltransferase (r1050)
   pentadecanoyl-CoA + a holo-[acyl-carrier protein] <-> CoA + pentadecanoyl-[acp]  (CCO-CYTOSOL)
   Genes: PENSP13T00000010205

109. enoyl-ACP reductase (r0881)
   NADP+ + pentadecanoyl-[acp] <-> trans-pentadec-2-enoyl-[acp] + NADPH  (CCO-CYTOSOL)
   Genes: PENSP13T00000010205

110. 3-hydroxypalmitoyl-[acyl-carrier-protein] dehydratase (r0880)
   3-hydroxypentadecanoyl-[acp] <-> trans-pentadec-2-enoyl-[acp] + H2O  (CCO-CYTOSOL)
   Genes: PENSP13T00000010205

111. 3-oxoacyl-[acyl-carrier-protein] synthase (r0882)
   a malonyl-[acp] + pentadecanoyl-[acp] -> 3-oxoheptadecanoyl-[acp] + a holo-[acyl-carrier protein] + CO2  (CCO-CYTOSOL)
   Genes: PENSP13T00000002868

112. [ACP]acetyltransferase (r1026)
   a holo-[acyl-carrier protein] + butanoyl-CoA <-> CoA + a butyryl-[acp]  (CCO-CYTOSOL)
   Genes: PENSP13T00000010205

113. acyl-ACP-hydrolase (r1093)
   H2O + a butyryl-[acp] -> butanoate + a holo-[acyl-carrier protein]  (CCO-CYTOSOL)
   Genes: PENSP13T00000010205

114. [ACP]acetyltransferase (r1116)
   a holo-[acyl-carrier protein] + gamma-linolenoyl-CoA <-> a gamma linolenoyl [acp] + CoA  (CCO-CYTOSOL)
   Genes: PENSP13T00000010205

115. [ACP]acetyltransferase (r1111)
   (9Z,12E)-hexadecadienoyl-CoA + a holo-[acyl-carrier protein] <-> a (2E,7Z)-hexadeca-2,7-dienoyl-[acp] + CoA  (CCO-CYTOSOL)
   Genes: PENSP13T00000010205

116. acyl-ACP-hydrolase (r1004)
   a (2E,7Z)-hexadeca-2,7-dienoyl-[acp] + H2O -> (7Z,10Z)-hexadecadienoate + a holo-[acyl-carrier protein]  (CCO-CYTOSOL)
   Genes: PENSP13T00000010205

117. [ACP]acetyltransferase (r1066)
   a holo-[acyl-carrier protein] + octanoyl-CoA <-> CoA + an octanoyl-[acp]  (CCO-CYTOSOL)
   Genes: PENSP13T00000010205

118. 3-oxoacyl-[acyl-carrier-protein] synthase (r0838)
   a malonyl-[acp] + an octanoyl-[acp] -> CO2 + a 3-oxo-decanoyl-[acp] + a holo-[acyl-carrier protein]  (CCO-CYTOSOL)
   Genes: PENSP13T00000002868

119. 3-oxoacyl-[acyl-carrier-protein] reductase (r0839)
   a 3-oxo-decanoyl-[acp] + NADPH <-> NADP+ + a (3R)-3-hydroxydecanoyl-[acp]  (CCO-CYTOSOL)
   Genes: PENSP13T00000002868

120. 3-hydroxypalmitoyl-[acyl-carrier-protein] dehydratase (r0840)
   a (3R)-3-hydroxydecanoyl-[acp] <-> a (2E)-dec-2-enoyl-[acp] + H2O  (CCO-CYTOSOL)
   Genes: PENSP13T00000010205

121. enoyl-ACP reductase (r0841)
   NADP+ + a decanoyl-[acp] <-> a (2E)-dec-2-enoyl-[acp] + NADPH  (CCO-CYTOSOL)
   Genes: PENSP13T00000010205

122. [ACP]acetyltransferase (r1028)
   heptanoyl-CoA + a holo-[acyl-carrier protein] <-> heptanoyl-[acp] + CoA  (CCO-CYTOSOL)
   Genes: PENSP13T00000010205

123. acyl-ACP-hydrolase (r1108)
   heptanoyl-[acp] + H2O -> heptanoate + a holo-[acyl-carrier protein]  (CCO-CYTOSOL)
   Genes: PENSP13T00000010205

124. [ACP]acetyltransferase (r1112)
   10-cis-heptadecenoyl-CoA + a holo-[acyl-carrier protein] <-> heptadecenoyl-[acp] + CoA  (CCO-CYTOSOL)
   Genes: PENSP13T00000010205

125. acyl-ACP-hydrolase (r1011)
   H2O + heptadecenoyl-[acp] -> 10-trans-heptadecenoate + a holo-[acyl-carrier protein]  (CCO-CYTOSOL)
   Genes: PENSP13T00000010205

126. [ACP]acetyltransferase (r1095)
   a holo-[acyl-carrier protein] + icosanoyl-CoA <-> CoA + an arachidoyl-[acp]  (CCO-CYTOSOL)
   Genes: PENSP13T00000010205

127. enoyl-ACP reductase (r0865)
   NADP+ + an arachidoyl-[acp] <-> NADPH + a trans-eicos-2-enoyl-[acp]  (CCO-CYTOSOL)
   Genes: PENSP13T00000010205

128. 3-hydroxypalmitoyl-[acyl-carrier-protein] dehydratase (r0863)
   a (3R)-3-hydroxyarachidoyl-[acp] <-> a trans-eicos-2-enoyl-[acp] + H2O  (CCO-CYTOSOL)
   Genes: PENSP13T00000010205

129. acyl-ACP-hydrolase (r1090)
   an arachidoyl-[acp] + H2O -> arachidate + a holo-[acyl-carrier protein]  (CCO-CYTOSOL)
   Genes: PENSP13T00000010205

130. long-chain-fatty-acid-CoA ligase (r1092)
   arachidate + CoA + ATP -> AMP + icosanoyl-CoA + diphosphate  (CCO-CYTOSOL)
   Genes: PENSP13T00000005687

131. carnitine O-acetyltransferase (r1097)
   icosanoyl-CoA + L-carnitine <-> CoA + icosanoylcarnitine  (CCO-CYTOSOL)
   Genes: PENSP13T00000002503 or PENSP13T00000004744

132. long-chain-fatty-acid-CoA ligase (r1014)
   CoA + ATP + 10-trans-heptadecenoate -> 10-cis-heptadecenoyl-CoA + diphosphate + AMP  (CCO-CYTOSOL)
   Genes: PENSP13T00000005687

133. serine C-palmitoyltransferase (r0265)
   10-cis-heptadecenoyl-CoA + L-serine -> 3-dehydrosphinganine (C19:1) + CO2 + CoA  (CCO-CYTOSOL)
   Genes: PENSP13T00000009816

134. sphinganine:NADP+ 3-oxidoreductase (r0266)
   3-dehydrosphinganine (C19:1) + NADPH -> NADP+ + sphinganine (C19:1)  (CCO-CYTOSOL)
   Genes: PENSP13T00000007607

135. ceramide synthase (r0282)
   sphinganine (C19:1) + an octadecenoyl-CoA (n-C18:1CoA) -> cerebroside 2 + CoA  (CCO-CYTOSOL)
   Genes: PENSP13T00000001686

136. 2-hydroxyacylsphingosine 1-beta-glucosyltransferase (r0283)
   UDP-alpha-D-glucose + cerebroside 2 -> glucocerebroside 2 + UDP  (CCO-CYTOSOL)
   Genes: PENSP13T00000000480

137. ceramide synthase (r0280)
   sphinganine (C19:1) + stearoyl-CoA -> CoA + cerebroside 1  (CCO-CYTOSOL)
   Genes: PENSP13T00000001686

138. 2-hydroxyacylsphingosine 1-beta-glucosyltransferase (r0281)
   UDP-alpha-D-glucose + cerebroside 1 -> UDP + glucocerebroside 1  (CCO-CYTOSOL)
   Genes: PENSP13T00000000480

139. long-chain-fatty-acid-CoA ligase (r1027)
   ATP + CoA + heptanoate -> AMP + heptanoyl-CoA + diphosphate  (CCO-CYTOSOL)
   Genes: PENSP13T00000005687

140. carnitine O-acetyltransferase (r1029)
   L-carnitine + heptanoyl-CoA <-> CoA + heptanoylcarnitine  (CCO-CYTOSOL)
   Genes: PENSP13T00000002503 or PENSP13T00000004744

141. enoyl-ACP reductase (r0894)
   trans-hept-2-enoyl-[acp] + NADPH <-> heptanoyl-[acp] + NADP+  (CCO-CYTOSOL)
   Genes: PENSP13T00000010205

142. 3-oxoacyl-[acyl-carrier-protein] synthase (r0866)
   a malonyl-[acp] + heptanoyl-[acp] -> CO2 + a holo-[acyl-carrier protein] + 3-oxononanoyl-[acp]  (CCO-CYTOSOL)
   Genes: PENSP13T00000002868

143. acyl-ACP-hydrolase (r1063)
   H2O + an octanoyl-[acp] -> a holo-[acyl-carrier protein] + octanoate  (CCO-CYTOSOL)
   Genes: PENSP13T00000010205

144. enoyl-ACP reductase (r0837)
   a trans oct-2-enoyl-[acp] + NADPH <-> an octanoyl-[acp] + NADP+  (CCO-CYTOSOL)
   Genes: PENSP13T00000010205

145. long-chain-fatty-acid-CoA ligase (r1007)
   (7Z,10Z)-hexadecadienoate + ATP + CoA -> AMP + diphosphate + (9Z,12E)-hexadecadienoyl-CoA  (CCO-CYTOSOL)
   Genes: PENSP13T00000005687

146. long-chain-fatty-acid-CoA ligase (r1101)
   CoA + ATP + butanoate -> AMP + diphosphate + butanoyl-CoA  (CCO-CYTOSOL)
   Genes: PENSP13T00000005687

147. carnitine O-acetyltransferase (r1032)
   butanoyl-CoA + L-carnitine <-> butyrylcarnitine + CoA  (CCO-CYTOSOL)
   Genes: PENSP13T00000002503 or PENSP13T00000004744

148. enoyl-ACP reductase (r0857)
   NADPH + a crotonyl-[acp] <-> a butyryl-[acp] + NADP+  (CCO-CYTOSOL)
   Genes: PENSP13T00000010205

149. 3-oxoacyl-[acyl-carrier-protein] synthase (r0829)
   a butyryl-[acp] + a malonyl-[acp] -> CO2 + a holo-[acyl-carrier protein] + a 3-oxo-hexanoyl-[acp]  (CCO-CYTOSOL)
   Genes: PENSP13T00000002868

150. 3-oxoacyl-[acyl-carrier-protein] reductase (r0830)
   a (3R)-3-hydroxyhexanoyl-[acp] + NADP+ <-> a 3-oxo-hexanoyl-[acp] + NADPH  (CCO-CYTOSOL)
   Genes: PENSP13T00000002868

151. 3-oxoacyl-[acyl-carrier-protein] reductase (r0883)
   NADPH + 3-oxoheptadecanoyl-[acp] <-> NADP+ + 3-hydroxyheptadecanoyl-[acp]  (CCO-CYTOSOL)
   Genes: PENSP13T00000002868

152. 3-hydroxypalmitoyl-[acyl-carrier-protein] dehydratase (r0884)
   3-hydroxyheptadecanoyl-[acp] <-> trans-heptadec-2-enoyl-[acp] + H2O  (CCO-CYTOSOL)
   Genes: PENSP13T00000010205

153. enoyl-ACP reductase (r0885)
   a heptodecanoyl-[acp] + NADP+ <-> trans-heptadec-2-enoyl-[acp] + NADPH  (CCO-CYTOSOL)
   Genes: PENSP13T00000010205

154. acyl-ACP-hydrolase (r1048)
   H2O + pentadecanoyl-[acp] -> pentadecanoate + a holo-[acyl-carrier protein]  (CCO-CYTOSOL)
   Genes: PENSP13T00000010205

155. long-chain-fatty-acid-CoA ligase (r1049)
   CoA + ATP + pentadecanoate -> AMP + diphosphate + pentadecanoyl-CoA  (CCO-CYTOSOL)
   Genes: PENSP13T00000005687

156. carnitine O-acetyltransferase (r1051)
   pentadecanoyl-CoA + L-carnitine <-> CoA + pentadecanoylcarnitine  (CCO-CYTOSOL)
   Genes: PENSP13T00000002503 or PENSP13T00000004744

157. acyl-ACP-hydrolase (r1074)
   H2O + a dodecanoyl-[acp] -> laurate + a holo-[acyl-carrier protein]  (CCO-CYTOSOL)
   Genes: PENSP13T00000010205

158. long-chain-fatty-acid-CoA ligase (r1102)
   ATP + CoA + pentanoate -> pentanoyl-CoA + diphosphate + AMP  (CCO-CYTOSOL)
   Genes: PENSP13T00000005687

159. carnitine O-acetyltransferase (r1104)
   L-carnitine + pentanoyl-CoA <-> CoA + pentanoylcarnitine  (CCO-CYTOSOL)
   Genes: PENSP13T00000002503 or PENSP13T00000004744

160. 3-oxoacyl-[acyl-carrier-protein] synthase (r0891)
   pentanoyl-[acp] + a malonyl-[acp] -> 3-oxoheptanoyl-[acp] + CO2 + a holo-[acyl-carrier protein]  (CCO-CYTOSOL)
   Genes: PENSP13T00000002868

161. 3-oxoacyl-[acyl-carrier-protein] reductase (r0892)
   NADPH + 3-oxoheptanoyl-[acp] <-> NADP+ + 3-hydroxyheptanoyl-[acp]  (CCO-CYTOSOL)
   Genes: PENSP13T00000002868

162. 3-hydroxypalmitoyl-[acyl-carrier-protein] dehydratase (r0893)
   3-hydroxyheptanoyl-[acp] <-> H2O + trans-hept-2-enoyl-[acp]  (CCO-CYTOSOL)
   Genes: PENSP13T00000010205

163. long-chain-fatty-acid-CoA ligase (r1009)
   alpha-linolenate + CoA + ATP -> diphosphate + gamma-linolenoyl-CoA + AMP  (CCO-CYTOSOL)
   Genes: PENSP13T00000005687

164. acyl-ACP-hydrolase (r1013)
   H2O + octadecadienoyl-[acp] -> a holo-[acyl-carrier protein] + (9Z,12E)-octadecadienoate  (CCO-CYTOSOL)
   Genes: PENSP13T00000010205

165. long-chain-fatty-acid-CoA ligase (r1008)
   (9Z,12E)-octadecadienoate + ATP + CoA -> AMP + 9-cis, 11-trans-octadecadienoyl-CoA + diphosphate  (CCO-CYTOSOL)
   Genes: PENSP13T00000005687

166. stearoyl-CoA 9-desaturase (r0826)
   oxygen + NADH + a palmitoyl-[acp] -> hexadecenoyl-[acp] + NAD+ + 2 H2O  (CCO-CYTOSOL)
   Genes: PENSP13T00000002146 or PENSP13T00000003957

167. oleate delta-12 desaturase (r0827)
   oxygen + NADH + hexadecenoyl-[acp] -> 2 H2O + a (2E,7Z)-hexadeca-2,7-dienoyl-[acp] + NAD+  (CCO-CYTOSOL)
   Genes: PENSP13T00000003790

168. enoyl-ACP reductase (r0856)
   a palmitoyl-[acp] + NADP+ <-> NADPH + a trans hexadecenoyl-[acp]  (CCO-CYTOSOL)
   Genes: PENSP13T00000010205

169. 3-hydroxypalmitoyl-[acyl-carrier-protein] dehydratase (r0855)
   a (3R)-3-hydroxypalmitoyl-[acp] <-> a trans hexadecenoyl-[acp] + H2O  (CCO-CYTOSOL)
   Genes: PENSP13T00000010205

170. acyl-ACP-hydrolase (r1084)
   H2O + a palmitoyl-[acp] -> a holo-[acyl-carrier protein] + palmitate  (CCO-CYTOSOL)
   Genes: PENSP13T00000010205

171. long-chain-fatty-acid-CoA ligase (r1006)
   a hexadecenoates + CoA + ATP -> diphosphate + a hexadecenoyl-CoA (n-C16:1CoA) + AMP  (CCO-CYTOSOL)
   Genes: PENSP13T00000005687

172. long-chain-fatty-acid-CoA ligase (r1044)
   tridecanoate + ATP + CoA -> 6-trans-tridecenoyl-CoA + diphosphate + AMP  (CCO-CYTOSOL)
   Genes: PENSP13T00000005687

173. carnitine O-acetyltransferase (r1046)
   L-carnitine + 6-trans-tridecenoyl-CoA <-> CoA + tridecanoylcarnitine  (CCO-CYTOSOL)
   Genes: PENSP13T00000002503 or PENSP13T00000004744

174. 3-oxoacyl-[acyl-carrier-protein] synthase (r0878)
   a malonyl-[acp] + tridecanoyl-[acp] -> CO2 + a holo-[acyl-carrier protein] + 3-oxopentadecanoyl-[acp]  (CCO-CYTOSOL)
   Genes: PENSP13T00000002868

175. 3-oxoacyl-[acyl-carrier-protein] reductase (r0879)
   3-oxopentadecanoyl-[acp] + NADPH <-> 3-hydroxypentadecanoyl-[acp] + NADP+  (CCO-CYTOSOL)
   Genes: PENSP13T00000002868

176. acyl-ACP-hydrolase (r1069)
   a decanoyl-[acp] + H2O -> a holo-[acyl-carrier protein] + decanoate  (CCO-CYTOSOL)
   Genes: PENSP13T00000010205

177. 3-oxoacyl-[acyl-carrier-protein] reductase (r0875)
   NADPH + 3-oxotridecanoyl-[acp] <-> 3-hydroxytridecanoyl-[acp] + NADP+  (CCO-CYTOSOL)
   Genes: PENSP13T00000002868

178. acyl-ACP-hydrolase (r1037)
   undecanoyl-[acp] + H2O -> a holo-[acyl-carrier protein] + undecanoate  (CCO-CYTOSOL)
   Genes: PENSP13T00000010205

179. long-chain-fatty-acid-CoA ligase (r1039)
   ATP + CoA + undecanoate -> AMP + diphosphate + 3-trans-undecenoyl-CoA  (CCO-CYTOSOL)
   Genes: PENSP13T00000005687

180. carnitine O-acetyltransferase (r1041)
   L-carnitine + 3-trans-undecenoyl-CoA <-> CoA + undecanoylcarnitine  (CCO-CYTOSOL)
   Genes: PENSP13T00000002503 or PENSP13T00000004744

181. long-chain-fatty-acid-CoA ligase (r1015)
   ATP + CoA + cis-2-octadecenoate -> AMP + diphosphate + an octadecenoyl-CoA (n-C18:1CoA)  (CCO-CYTOSOL)
   Genes: PENSP13T00000005687

182. ceramide synthase (r0275)
   an octadecenoyl-CoA (n-C18:1CoA) + sphinganine (C20) -> CoA + cerebrin 2 (comp. D)  (CCO-CYTOSOL)
   Genes: PENSP13T00000001686

183. ceramide synthase (r0268)
   phytosphingosine + an octadecenoyl-CoA (n-C18:1CoA) -> CoA + cerebrin 1 (comp. B)  (CCO-CYTOSOL)
   Genes: PENSP13T00000001686

184. ceramide synthase (r0270)
   an octadecenoyl-CoA (n-C18:1CoA) + phytosphingosine (C20) -> cerebrin 1 (comp. D) + CoA  (CCO-CYTOSOL)
   Genes: PENSP13T00000001686

185. ceramide synthase (r0273)
   D-erythro-sphinganine + an octadecenoyl-CoA (n-C18:1CoA) -> cerebrin 2 (comp. B) + CoA  (CCO-CYTOSOL)
   Genes: PENSP13T00000001686

186. oleate delta-12 desaturase (r0825)
   NADH + oxygen + octadecenoyl-[acp] -> NAD+ + 2 H2O + octadecadienoyl-[acp]  (CCO-CYTOSOL)
   Genes: PENSP13T00000003790

187. acyl-ACP-hydrolase (r1089)
   a stearoyl-[acp] + H2O -> a holo-[acyl-carrier protein] + stearate  (CCO-CYTOSOL)
   Genes: PENSP13T00000010205

188. 3-oxoacyl-[acyl-carrier-protein] synthase (r0859)
   a stearoyl-[acp] + a malonyl-[acp] -> a holo-[acyl-carrier protein] + 3-oxoicosanoyl-[acp] + CO2  (CCO-CYTOSOL)
   Genes: PENSP13T00000002868

189. 3-oxoacyl-[acyl-carrier-protein] reductase (r0861)
   3-oxoicosanoyl-[acp] + NADPH <-> a (3R)-3-hydroxyarachidoyl-[acp] + NADP+  (CCO-CYTOSOL)
   Genes: PENSP13T00000002868

190. enoyl-ACP reductase (r0864)
   a stearoyl-[acp] + NADP+ <-> a trans-octadec-2-enoyl-[acp] + NADPH  (CCO-CYTOSOL)
   Genes: PENSP13T00000010205

191. 3-hydroxypalmitoyl-[acyl-carrier-protein] dehydratase (r0862)
   a (3R)-3-hydroxystearoyl-[acp] <-> a trans-octadec-2-enoyl-[acp] + H2O  (CCO-CYTOSOL)
   Genes: PENSP13T00000010205

192. glycerol-3-phosphate acyltransferase (r0290)
   sn-glycerol 3-phosphate + an acyl-[acyl-carrier protein] -> a holo-[acyl-carrier protein] + a lyso-phospholipid  (CCO-CYTOSOL)
   Genes: PENSP13T00000006348 or PENSP13T00000009737

193. phosphatidate phosphatase (r0245)
   H2O + a lyso-phospholipid -> phosphate + 1-acyl-sn-glycerol  (CCO-CYTOSOL)
   Genes: PENSP13T00000008088

194. no name _2.3.1.158-RXN (2.3.1.158-RXN)
   a phospholipid + a 1,2-diacyl-sn-glycerol <-> a triacyl-sn-glycerol + a lyso-phospholipid  (CCO-CYTOSOL)
   Genes: PENSP13T00000009405

195. 1-acylglycerol-3-phosphate O-acyltransferase (r0306)
   a lyso-phospholipid + an acyl-[acyl-carrier protein] -> a holo-[acyl-carrier protein] + a 1,2-diacyl-sn-glycerol 3-phosphate  (CCO-CYTOSOL)
   Genes: PENSP13T00000004630 or PENSP13T00000009319

196. CTP:phosphatidate cytidyltransferase (r0293)
   diphosphate + a CDP-diacylglycerol <-> CTP + a 1,2-diacyl-sn-glycerol 3-phosphate  (CCO-CYTOSOL)
   Genes: PENSP13T00000010014

197. 1,2-diacyl-sn-glycerol 3-phosphate phosphohydrolase (r0243)
   a 1,2-diacyl-sn-glycerol 3-phosphate + H2O -> phosphate + a 1,2-diacyl-sn-glycerol  (CCO-CYTOSOL)
   Genes: PENSP13T00000008088

198. 1,2-diacyl-sn-glycerol acylhydrolase (r0248)
   H2O + a 1,2-diacyl-sn-glycerol -> a fatty acid + 1-acyl-sn-glycerol  (CCO-CYTOSOL)
   Genes: PENSP13T00000010000

199. long-chain-fatty-acid-CoA ligase (r1010)
   a fatty acid + ATP + CoA -> diphosphate + AMP + an acyl-CoA  (CCO-CYTOSOL)
   Genes: PENSP13T00000005687

200. no name ENZRXN3O-11282 (2.3.1.23-RXN)
   an acyl-CoA + a 1-acyl-sn-glycero-3-phosphocholine <-> a phosphatidylcholine + CoA  (CCO-CYTOSOL)
   Genes: PENSP13T00000005843

201. lysophospholipase/phospholipase B (r0313)
   a phosphatidylcholine -> 2 a fatty acid + sn-glycero-3-phosphocholine  (CCO-CYTOSOL)
   Genes: PENSP13T00000001511

202. sn-glycero-3-phosphocholine glycerophosphohydrolase (r0314)
   H2O + sn-glycero-3-phosphocholine -> sn-glycerol 3-phosphate + choline  (CCO-CYTOSOL)
   Genes: PENSP13T00000004119

203. no name ENZRXN0-7988 (RXN-17016)
   sn-glycerol 3-phosphate + a cis-vaccenoyl-[acp] -> a holo-[acyl-carrier protein] + 1-cis-vaccenoylglycerol-3-phosphate  (CCO-CYTOSOL)
   Genes: PENSP13T00000010099

204. CDP-diacylglycerol:sn-glycerol-3-phosphate 3-phosphatidyltransferase (r0299)
   sn-glycerol 3-phosphate + a CDP-diacylglycerol -> CMP + 1-(3-sn-phosphatidyl)-sn-glycerol 3-phosphate  (CCO-CYTOSOL)
   Genes: PENSP13T00000005771

205. sn-glycerol-3-phosphate phosphohydrolase (r0242)
   H2O + sn-glycerol 3-phosphate -> glycerol + phosphate  (CCO-CYTOSOL)
   Genes: PENSP13T00000001266

206. alcohol oxidase (r0254)
   oxygen + glycerol -> dihydroxyacetone + hydrogen peroxide  (CCO-CYTOSOL)
   Genes: PENSP13T00000002532

207. D-xylulose-5-phosphate:formaldehyde glycolaldehydetransferase (r0158)
   D-glyceraldehyde 3-phosphate + dihydroxyacetone <-> formaldehyde + D-xylulose 5-phosphate  (CCO-CYTOSOL)
   Genes: PENSP13T00000008861 or PENSP13T00000010071

208. no name ALKYLHALIDASE-RXN (ALKYLHALIDASE-RXN)
   bromochloromethane + H2O <-> formaldehyde + bromide + chloride + 2 H+  (CCO-CYTOSOL)
   Genes: PENSP13T00000004555

209. no name ENZRXN-18331 (CHLORIDE-PEROXIDASE-RXN)
   hydrogen peroxide + chloride + an organic molecule + H+ -> an organochlorine compound + 2 H2O  (CCO-CYTOSOL)
   Genes: PENSP13T00000005781

210. no name KETOTETROSE-PHOSPHATE-ALDOLASE-RXN (KETOTETROSE-PHOSPHATE-ALDOLASE-RXN)
   erythrulose 1-phosphate <-> formaldehyde + glycerone phosphate  (CCO-CYTOSOL)
   Genes: PENSP13T00000001192

211. alcohol oxidase (r0253)
   oxygen + glycerol -> hydrogen peroxide + D-glyceraldehyde  (CCO-CYTOSOL)
   Genes: PENSP13T00000002532

212. NAD-dependent alcohol dehydrogenase (r0255)
   D-glyceraldehyde + NADH -> NAD+ + glycerol  (CCO-CYTOSOL)
   Genes: PENSP13T00000005609 or PENSP13T00000009569

213. ATP:glycerol 3-phosphotransferase (r0257)
   ATP + glycerol -> ADP + sn-glycerol 3-phosphate  (CCO-CYTOSOL)
   Genes: PENSP13T00000003873 or PENSP13T00000005697

214. no name ENZRXN3O-4096 (RXN-1381)
   a long-chain acyl-CoA + sn-glycerol 3-phosphate -> a 1-acyl-sn-glycerol 3-phosphate + CoA  (CCO-CYTOSOL)

215. no name RXN-16066 (RXN-16066)
   a 1-acyl-sn-glycerol 3-phosphate + a long-chain acyl-CoA <-> a 1,2-diacyl-sn-glycerol 3-phosphate + CoA  (CCO-CYTOSOL)

216. no name ENZRXN66-2504 (RXN-1623)
   a 1-acyl-sn-glycerol 3-phosphate + a long-chain acyl-CoA -> a 1,2-diacyl-sn-glycerol 3-phosphate + CoA  (CCO-CYTOSOL)

217. phospholipase A2/lecithinase a/phosphatidase/phosphatidolipase/phospholipase A (r0302)
   a phosphatidylcholine -> a fatty acid + a lyso-phosphatidylcholine  (CCO-CYTOSOL)
   Genes: PENSP13T00000007347

218. lysophospholipase/phospholipase B (r0312)
   a lyso-phosphatidylcholine -> sn-glycero-3-phosphocholine + a fatty acid  (CCO-CYTOSOL)
   Genes: PENSP13T00000001511

219. no name ENZRXN0-6510 (ACYL-COA-HYDROLASE-RXN)
   H2O + an acyl-CoA -> a carboxylate + CoA + H+  (CCO-CYTOSOL)
   Genes: PENSP13T00000005246

220. no name ENZRXN3O-1496 (STEROL-O-ACYLTRANSFERASE-RXN)
   cholesterol + an acyl-CoA <-> CoA + a cholesterol ester  (CCO-CYTOSOL)
   Genes: PENSP13T00000006386

221. no name SPHINGOSINE-N-ACYLTRANSFERASE-RXN (SPHINGOSINE-N-ACYLTRANSFERASE-RXN)
   an acyl-CoA + a sphingoid base <-> a ceramide + CoA + H+  (CCO-CYTOSOL)
   Genes: PENSP13T00000001005 or PENSP13T00000001686